Pantothenate biosynthesis III

Organism: Cyanidioschyzon merolae
Source: Plant Reactome R-CME-1119568; GO: pantothenate biosynthetic process (GO:0015940)

Inferred computationally, by protein orthology, from the curated rice pathway; names of forms and residue numbers follow that pathway's proteins.

Parent pathway: Cofactor biosyntheses

Steps:

1. pantoyl lactone+beta-alanine->pantothenate
Reaction: pantoyl lactone + b-Ala → PanK
Location: cytosol
Enzyme or catalyst: CYME_CMH138C, pantoate-beta-alanine ligase activity (EC 6.3.2.1)
Where:
  pantoyl lactone = (R)-pantolactone
  b-Ala = beta-alanine zwitterion
  PanK = (R)-pantothenate

Participating genes (1): CYME_CMH138C